Organism: Secale cereale
Source: MapMan bin assignment (PLAZA 5.0)

Genes assigned to this bin (1):
- GWHGASIY008865

MapMan bin: Redox homeostasis > glutathione-based redox regulation > glutathione S-transferase activities > class TCHQD glutathione S-transferase
Identifier: 10.3.3.6
Parent bin: Redox homeostasis > glutathione-based redox regulation > glutathione S-transferase activities
